S-adenosyl-L-methionine biosynthesis in [Pasteurella] mairii

Class: Amino-acid biosynthesis. Proteins placed by automatic annotation (unreviewed entries).

Sub-pathway: S-adenosyl-L-methionine from L-methionine
Step 1 of 1: methionine adenosyltransferase (EC 2.5.1.6). Genes: metK (NCTC10699_00355, A0A379B3Z0)
  L-methionine + ATP + H2O = S-adenosyl-L-methionine + phosphate + diphosphate [RHEA:21080]
